Osmoregulated periplasmic glucan (OPG) biosynthesis in Rhodoferax fermentans

Class: Glycan metabolism. Proteins placed by automatic annotation (unreviewed entries).

Other members. Genes: RF819_05855 (A0A1T1AY70)
